PH01002807G0040 targets
Phyllostachys heterocycla, PlantRegMap

Method: promoter scan with the factor's binding motif, no further support

Genes with the motif in their promoter (726):
PH01001762G0300, PH01000129G0940, PH01001818G0260, PH01000438G0780, PH01000541G0760, PH01005947G0010, PH01000058G1380, PH01000630G0430, PH01004255G0200, PH01000032G1540, PH01000882G0090, PH01000371G0320, PH01001211G0120, PH01000946G0230, PH01003580G0100, PH01001827G0470, PH01001332G0050, PH01000788G0330, PH01000150G1140, PH01001938G0370, PH01030532G0010, PH01000246G0240, PH01000129G1010, PH01004802G0130, PH01003123G0140,
PH01000173G0130, PH01000573G0760, PH01001874G0120, PH01000290G0630, PH01000955G0520, PH01005347G0090, PH01005309G0010, PH01000226G0630, PH01001046G0480, PH01002866G0210, PH01000063G1880, PH01000522G0230, PH01000503G0480, PH01000053G1380, PH01000710G0650, PH01000188G0960, PH01001258G0050, PH01000019G0810, PH01002124G0110, PH01001490G0250, PH01001215G0440, PH01002036G0040, PH01000304G0790, PH01000840G0640, PH01004422G0090,
PH01000000G2160, PH01005387G0020, PH01001817G0120, PH01000056G0980, PH01000007G1960, PH01003420G0060, PH01000370G0170, PH01002530G0010, PH01002263G0370, PH01002393G0210, PH01001507G0560, PH01000465G0590, PH01000236G1170, PH01001743G0130, PH01005471G0060, PH01000891G0520, PH01002828G0040, PH01001292G0040, PH01000074G0790, PH01000028G2600, PH01000356G0410, PH01000225G1470, PH01001297G0190, PH01000011G2050, PH01002763G0340,
PH01000345G0370, PH01000497G0750, PH01000306G0450, PH01001453G0010, PH01001757G0240, PH01003370G0060, PH01001011G0470, PH01002747G0140, PH01000682G0610, PH01000094G0860, PH01001142G0610, PH01002434G0010, PH01005143G0110, PH01000668G0390, PH01004717G0050, PH01000106G0400, PH01000347G0150, PH01000696G0080, PH01000120G1560, PH01000244G0300, PH01000015G2060, PH01000585G0730, PH01000835G0700, PH01001271G0230, PH01000614G0610,
PH01001819G0370, PH01001675G0140, PH01000795G0110, PH01003366G0140, PH01001032G0130, PH01000487G0060, PH01000629G0170, PH01000573G0170, PH01001251G0240, PH01000029G2160, PH01001487G0280, PH01005840G0020, PH01005412G0060, PH01000086G0160, PH01001126G0450, PH01005385G0080, PH01000024G1560, PH01008088G0010, PH01000041G1000, PH01000972G0310, PH01000183G1320, PH01000078G0810, PH01022811G0010, PH01000351G1060, PH01001881G0290,
PH01000063G1020, PH01001900G0100, PH01002671G0200, PH01000891G0640, PH01000078G0240, PH01000946G0050, PH01000259G0090, PH01004355G0080, PH01003204G0040, PH01000921G0360, PH01001918G0120, PH01000306G0830, PH01000021G1070, PH01001584G0340, PH01000354G0430, PH01000077G1020, PH01001522G0120, PH01002133G0230, PH01000804G0440, PH01004326G0160, PH01001798G0110, PH01000113G1270, PH01003206G0160, PH01005830G0010, PH01000077G1300,
PH01003422G0130, PH01000209G0200, PH01000327G0710, PH01001010G0020, PH01002444G0270, PH01000860G0510, PH01000762G0560, PH01000319G0230, PH01000496G0830, PH01002467G0170, PH01001962G0360, PH01000015G1970, PH01001153G0300, PH01000732G0640, PH01000616G0330, PH01002772G0250, PH01000993G0280, PH01000349G0450, PH01002005G0300, PH01000034G2110, PH01002078G0100, PH01000167G0760, PH01000016G0550, PH01000918G0580, PH01000220G0710,
PH01000582G0630, PH01001235G0160, PH01002085G0320, PH01002461G0100, PH01001873G0320, PH01000070G1470, PH01002053G0160, PH01002015G0040, PH01000949G0420, PH01002243G0260, PH01005323G0100, PH01001418G0430, PH01005309G0060, PH01000005G1660, PH01002166G0010, PH01003670G0190, PH01006528G0030, PH01000672G0510, PH01001353G0270, PH01000183G0350, PH01000216G0830, PH01000173G1210, PH01000925G0590, PH01000277G1020, PH01000881G0580,
PH01000207G1070, PH01050909G0010, PH01001974G0260, PH01001538G0180, PH01000778G0440, PH01003708G0150, PH01001527G0020, PH01000354G0440, PH01000062G1410, PH01000906G0170, PH01000469G0270, PH01003107G0020, PH01000227G1380, PH01000667G0080, PH01001631G0280, PH01000524G0430, PH01003941G0120, PH01000623G0600, PH01003715G0150, PH01004315G0030, PH01002980G0150, PH01002035G0390, PH01000465G0820, PH01005560G0090, PH01000260G0480,
PH01007571G0010, PH01002358G0080, PH01000993G0660, PH01000001G3650, PH01000756G0450, PH01001024G0050, PH01000732G0050, PH01001159G0070, PH01001600G0220, PH01000324G0830, PH01000112G0430, PH01002245G0250, PH01001579G0460, PH01001055G0450, PH01000818G0490, PH01000027G0820, PH01006922G0010, PH01001250G0420, PH01001174G0380, PH01003804G0120, PH01000451G0220, PH01000764G0590, PH01000894G0740, PH01000846G0360, PH01000256G0260,
PH01001520G0190, PH01004956G0070, PH01001622G0130, PH01000001G2010, PH01016682G0010, PH01006966G0010, PH01000224G0720, PH01000875G0300, PH01000110G0260, PH01000026G2010, PH01000148G0350, PH01001886G0250, PH01004123G0090, PH01000627G0380, PH01000048G0270, PH01000716G0450, PH01000455G0920, PH01000877G0650, PH01001968G0340, PH01004140G0140, PH01001259G0240, PH01002106G0290, PH01000612G0260, PH01001347G0250, PH01002728G0040,
PH01000078G0530, PH01000659G0320, PH01001918G0300, PH01002121G0220, PH01003480G0170, PH01000162G0320, PH01000157G1260, PH01002549G0190, PH01000516G0330, PH01000062G0580, PH01002784G0240, PH01000035G0110, PH01000558G0810, PH01000413G0950, PH01002809G0350, PH01001102G0470, PH01001474G0010, PH01003244G0020, PH01000482G0700, PH01000058G1370, PH01001428G0300, PH01000141G0020, PH01000115G0530, PH01000499G0750, PH01002517G0290,
PH01000262G0280, PH01000223G1200, PH01001328G0200, PH01001561G0180, PH01002427G0020, PH01002850G0100, PH01002634G0020, PH01000002G2380, PH01001852G0110, PH01001174G0330, PH01000109G0840, PH01010333G0010, PH01001172G0310, PH01000340G0370, PH01000775G0190, PH01000144G0760, PH01000197G0580, PH01000701G0830, PH01000383G0010, PH01004058G0120, PH01009224G0020, PH01006543G0040, PH01001130G0250, PH01004165G0090, PH01000104G1550,
PH01001542G0200, PH01000408G0610, PH01000794G0680, PH01002626G0240, PH01001348G0600, PH01000623G0490, PH01001416G0280, PH01004014G0080, PH01000846G0470, PH01000035G0490, PH01002626G0100, PH01003657G0070, PH01000674G0410, PH01000288G0980, PH01002397G0070, PH01000742G0480, PH01000059G0210, PH01000503G0980, PH01000057G1570, PH01000243G0740, PH01002635G0220, PH01000067G0070, PH01002239G0180, PH01005855G0010, PH01001514G0390,
PH01000890G0830, PH01002308G0070, PH01000604G0940, PH01000329G0210, PH01001799G0290, PH01003178G0010, PH01000428G0090, PH01001463G0120, PH01000174G0330, PH01000057G0450, PH01002944G0190, PH01003212G0120, PH01004414G0080, PH01001306G0070, PH01001038G0080, PH01000039G0450, PH01001244G0440, PH01000422G0320, PH01002743G0050, PH01003129G0190, PH01000231G0070, PH01002417G0100, PH01000597G0340, PH01000703G0260, PH01000245G0870,
PH01001575G0220, PH01000033G0230, PH01000829G0630, PH01000914G0240, PH01000626G0430, PH01003039G0150, PH01001808G0280, PH01001413G0470, PH01001858G0110, PH01000026G0230, PH01001750G0010, PH01000133G1500, PH01001116G0520, PH01000120G1470, PH01000767G0040, PH01000575G0800, PH01002884G0130, PH01003853G0030, PH01004825G0130, PH01000677G0430, PH01001372G0050, PH01002367G0110, PH01000193G0320, PH01002116G0120, PH01003069G0220,
PH01000098G0020, PH01004584G0030, PH01002435G0020, PH01000188G0670, PH01000496G0060, PH01000636G0290, PH01000824G0600, PH01000164G0490, PH01000047G0420, PH01001350G0010, PH01000020G1080, PH01002125G0250, PH01001798G0260, PH01000042G1590, PH01000176G0610, PH01000000G4500, PH01000064G2200, PH01000014G1270, PH01000788G0760, PH01002518G0270, PH01000070G2140, PH01001298G0150, PH01001119G0270, PH01002113G0100, PH01000271G0420,
PH01000836G0640, PH01000950G0430, PH01000005G0050, PH01001751G0340, PH01000224G0580, PH01000417G0730, PH01000107G1760, PH01000885G0050, PH01003401G0090, PH01001156G0580, PH01000553G0480, PH01000161G0570, PH01000002G2840, PH01000122G0370, PH01001173G0080, PH01000581G0400, PH01000649G0580, PH01001932G0190, PH01001802G0040, PH01005698G0070, PH01000468G0670, PH01000078G1920, PH01005012G0050, PH01000446G0770, PH01001504G0170,
PH01002167G0230, PH01000251G1080, PH01000211G0140, PH01004504G0040, PH01000545G0710, PH01003032G0190, PH01000949G0430, PH01000154G0800, PH01001564G0280, PH01001085G0160, PH01000531G0420, PH01003235G0020, PH01000496G0400, PH01002087G0030, PH01000959G0390, PH01000431G0060, PH01001235G0180, PH01000063G1840, PH01003854G0140, PH01000316G0850, PH01001228G0150, PH01001523G0390, PH01001991G0330, PH01001459G0120, PH01005895G0010,
PH01002689G0060, PH01000264G0510, PH01002292G0370, PH01000144G0770, PH01000055G1690, PH01001353G0060, PH01003116G0060, PH01006177G0020, PH01001311G0450, PH01000324G0310, PH01000567G0300, PH01000258G0190, PH01001874G0300, PH01000887G0360, PH01000271G0610, PH01000129G0930, PH01000009G0300, PH01000019G2270, PH01000013G0290, PH01002090G0210, PH01000490G0890, PH01003518G0190, PH01000192G1350, PH01000015G2760, PH01001189G0340,
PH01000614G0160, PH01000581G0810, PH01000008G2240, PH01000163G0880, PH01000086G0140, PH01002061G0340, PH01001835G0310, PH01000084G0230, PH01000194G0730, PH01000021G1460, PH01000489G0200, PH01000921G0320, PH01000186G0190, PH01000438G0100, PH01001239G0200, PH01000339G0320, PH01003768G0040, PH01000417G0610, PH01000087G1370, PH01000051G0420, PH01000502G0520, PH01098998G0010, PH01000216G1280, PH01001125G0430, PH01000411G0170,
PH01000467G0650, PH01000014G0210, PH01000326G0320, PH01000312G0200, PH01000441G0440, PH01000117G1170, PH01000459G0730, PH01004045G0180, PH01001048G0160, PH01000132G0780, PH01003807G0010, PH01002641G0220, PH01001494G0360, PH01001638G0140, PH01003485G0050, PH01000000G4700, PH01000224G0780, PH01000357G0760, PH01002105G0330, PH01000670G0270, PH01000006G0210, PH01000852G0680, PH01000173G0210, PH01000332G1220, PH01001431G0330,
PH01000122G0690, PH01000110G1470, PH01005763G0020, PH01001365G0550, PH01003917G0020, PH01004926G0010, PH01001372G0100, PH01000508G0070, PH01000279G0580, PH01001067G0170, PH01000243G0600, PH01000150G0030, PH01001273G0410, PH01007084G0020, PH01000102G0110, PH01000007G3320, PH01002685G0050, PH01000015G0530, PH01000421G0300, PH01004831G0060, PH01000299G1220, PH01004021G0080, PH01001512G0230, PH01001461G0400, PH01000156G0850,
PH01000728G0330, PH01003023G0010, PH01000076G1860, PH01003497G0070, PH01000035G2440, PH01000863G0730, PH01001624G0390, PH01000554G0460, PH01003768G0010, PH01000347G1190, PH01000037G0430, PH01001303G0370, PH01001251G0190, PH01001375G0040, PH01001247G0490, PH01001686G0330, PH01000023G1710, PH01000319G0720, PH01000277G1000, PH01000416G0270, PH01005433G0070, PH01005158G0050, PH01000791G0860, PH01000092G0400, PH01001933G0030,
PH01000678G0560, PH01000166G0700, PH01000211G0720, PH01000615G0230, PH01004762G0030, PH01000685G0210, PH01001658G0060, PH01001391G0410, PH01002096G0070, PH01007017G0020, PH01000217G0720, PH01001134G0580, PH01001083G0520, PH01001963G0100, PH01001678G0320, PH01000706G0540, PH01000299G0430, PH01001308G0380, PH01001049G0620, PH01001842G0060, PH01006328G0050, PH01001566G0150, PH01001206G0600, PH01003384G0160, PH01001521G0050,
PH01001676G0100, PH01000767G0400, PH01001121G0130, PH01000014G2320, PH01003910G0110, PH01000019G2280, PH01003069G0150, PH01000872G0590, PH01000362G0960, PH01000974G0220, PH01002545G0290, PH01003849G0070, PH01000067G0360, PH01000012G1300, PH01000979G0600, PH01007057G0030, PH01001799G0100, PH01000058G1430, PH01000707G0870, PH01001605G0310, PH01000970G0370, PH01000195G0960, PH01000001G4050, PH01000427G0180, PH01000055G1400,
PH01000500G0280, PH01000089G1400, PH01015374G0010, PH01000539G0670, PH01001459G0340, PH01003159G0210, PH01000287G0620, PH01004414G0150, PH01000029G1340, PH01000258G0070, PH01000828G0320, PH01000679G0010, PH01000908G0440, PH01000893G0280, PH01000286G0100, PH01002456G0150, PH01000280G0610, PH01000978G0370, PH01000307G0850, PH01003628G0160, PH01010078G0020, PH01005514G0020, PH01000367G0180, PH01000632G0380, PH01000690G0520,
PH01000089G0560, PH01000101G0430, PH01003628G0150, PH01001228G0130, PH01004023G0160, PH01000735G0110, PH01002245G0100, PH01000459G0790, PH01001636G0190, PH01000810G0700, PH01004709G0070, PH01002639G0010, PH01001722G0290, PH01002383G0120, PH01002340G0320, PH01003443G0210, PH01002440G0180, PH01002278G0240, PH01000986G0100, PH01003297G0190, PH01002488G0240, PH01000033G0110, PH01000109G0110, PH01000504G0480, PH01003569G0110,
PH01000096G1780, PH01000014G2470, PH01000045G0080, PH01000980G0300, PH01004904G0030, PH01003883G0070, PH01000068G0120, PH01000589G0690, PH01000018G0760, PH01001737G0390, PH01000231G1040, PH01000000G0550, PH01000546G0950, PH01001995G0120, PH01000077G1720, PH01001034G0230, PH01002858G0120, PH01000368G0970, PH01005526G0070, PH01002230G0220, PH01001410G0210, PH01000716G0270, PH01000112G1060, PH01001745G0160, PH01000956G0430,
PH01001344G0010
